Organism: Erigeron canadensis
Source: MapMan bin assignment (PLAZA 5.0)

Genes assigned to this bin (1):
- ECA238G1741

MapMan bin: Protein biosynthesis > organelle machinery > mitochondrial ribosome > small ribosomal subunit proteome > component mtRPS17
Identifier: 17.7.1.2.15
Parent bin: Protein biosynthesis > organelle machinery > mitochondrial ribosome > small ribosomal subunit proteome
